A KEGG organism pathway
Organism: Qiania dongpingensis (Prokaryotes > Bacteria > Clostridia > Qiania)
Genes are placed on KEGG's reference pathway by orthology. The organism may not use every step.

## Reactions
- Phylloquinone => Phylloquinol. Phylloquinone + NADH + H+ <=> Phylloquinol + NAD+ (R03816, EC 1.6.5.2). Catalysed by NAD(P)H dehydrogenase (quinone): H9Q78_11435.
- Menaquinone => Menaquinol. Menaquinone + H+ + NADH <=> Menaquinol + NAD+ (R02964, EC 1.6.5.2). Catalysed by NAD(P)H dehydrogenase (quinone): H9Q78_11435.

This pathway is Ubiquinone and other terpenoid-quinone biosynthesis - Qiania dongpingensis.
KEGG pathway qdo00130
Class: Metabolism > Metabolism of cofactors and vitamins
